MapMan bin: Chromatin organisation > histone chaperone activities > histone chaperone (NASP)
Species: Lactuca sativa
Database: MapMan bin assignment (PLAZA 5.0)
Identifier: 12.2.5
Parent bin: Chromatin organisation > histone chaperone activities

Genes assigned to this bin (1):
- Lsat_1_v5_gn_4_177820
